Clusters of the STRING functional association network
Organism: Zunongwangia profunda SM-A87
Each line gives the genes, then the name.

ZPR_RS06055, traM, ZPR_RS06065, ZPR_RS06080, ZPR_RS08320, mobB, ZPR_RS08360, ZPR_RS08385, ZPR_RS08395, ZPR_RS08410, ZPR_RS15935, ZPR_RS18925, ZPR_RS18940, ZPR_RS18950, ZPR_RS18960, ZPR_RS18970, ZPR_RS19300, ZPR_RS19435, ZPR_RS19450, ZPR_RS19460, ZPR_RS19510, ZPR_RS19520, ZPR_RS20010, ZPR_RS20175, ZPR_RS20205, ZPR_RS20210, ZPR_RS20260, ZPR_RS20870, ZPR_RS22740 -> Mixed, incl. Protein of unknown function DUF5712, and TraG, P-loop domain
ZPR_RS06055, traM, ZPR_RS06065, ZPR_RS06080, mobB, ZPR_RS08360, ZPR_RS08385, ZPR_RS08395, ZPR_RS08410, ZPR_RS18925, ZPR_RS18940, ZPR_RS18950, ZPR_RS18960, ZPR_RS18970, ZPR_RS19435, ZPR_RS19450, ZPR_RS19460, ZPR_RS19510, ZPR_RS19520, ZPR_RS20870, ZPR_RS22740 -> Mixed, incl. TraG, P-loop domain, and Conjugative transposon, TraM
mobB, ZPR_RS08360, ZPR_RS08385, traM, ZPR_RS08395, ZPR_RS08410, ZPR_RS18925, ZPR_RS18940, ZPR_RS18950, ZPR_RS18960, ZPR_RS18970, ZPR_RS19435, ZPR_RS19450, ZPR_RS19460, ZPR_RS19510, ZPR_RS19520 -> Mixed, incl. TraG, P-loop domain, and Conjugative transposon, TraM
mobB, ZPR_RS08360, ZPR_RS08385, traM, ZPR_RS08395, ZPR_RS08410, ZPR_RS18960, ZPR_RS18970, ZPR_RS19435, ZPR_RS19450, ZPR_RS19460 -> Mixed, incl. TraG, P-loop domain, and Conjugative transposon, TraM
ZPR_RS18960, mobB, ZPR_RS18970, ZPR_RS19435, ZPR_RS19450, traM, ZPR_RS19460 -> Mixed, incl. Conjugative transposon, TraM  , and Type IV secretion system protein TraG/VirD4
mobB, ZPR_RS08360, ZPR_RS08385, traM, ZPR_RS08395, ZPR_RS08410 -> Mixed, incl. Helicase HerA, central domain, and Conjugative transposon, TraM
ZPR_RS18925, ZPR_RS18940, traM, ZPR_RS18950, ZPR_RS19510, mobB, ZPR_RS19520 -> Mixed, incl. Type IV secretion system protein TraG/VirD4, and TraG, P-loop domain
ZPR_RS06055, traM, ZPR_RS06065, ZPR_RS06080, ZPR_RS20870, mobB, ZPR_RS22740 -> Mixed, incl. Helicase HerA, central domain, and Conjugative transposon, TraM
ZPR_RS20010, mobB, ZPR_RS20175, ZPR_RS20205, ZPR_RS20210, ZPR_RS20260 -> Mixed, incl. Nucleotidyl transferase AbiEii toxin, Type IV TA system, and ParB/Sulfiredoxin
ZPR_RS06100, ZPR_RS06105, ZPR_RS06110, ZPR_RS06115, ZPR_RS08465, ZPR_RS08470, ZPR_RS08475, ZPR_RS08480, ZPR_RS10590, ZPR_RS10600, ZPR_RS10605, ZPR_RS16835, ZPR_RS16840, ZPR_RS16845, ZPR_RS19380, ZPR_RS19385, ZPR_RS19390, ZPR_RS19395, ZPR_RS19400 -> Primosome complex, and Helix-turn-helix domain, group 17
ZPR_RS06100, ZPR_RS06105, ZPR_RS06110, ZPR_RS06115, ZPR_RS08465, ZPR_RS08470, ZPR_RS08475, ZPR_RS08480, ZPR_RS10590, ZPR_RS10600, ZPR_RS10605, ZPR_RS16835, ZPR_RS16840, ZPR_RS16845 -> Primosome complex, and Helix-turn-helix domain, group 17
ZPR_RS06100, ZPR_RS06105, ZPR_RS06110, ZPR_RS06115, ZPR_RS16835, ZPR_RS16840, ZPR_RS16845 -> Helix-turn-helix domain, and Primosome complex
ZPR_RS19380, ZPR_RS19385, ZPR_RS19390, ZPR_RS19395, ZPR_RS19400 -> Mixed, incl. RteC protein, and Helix-turn-helix domain
ZPR_RS08645, ZPR_RS08650, ZPR_RS08655, ZPR_RS08660, ZPR_RS08665, ZPR_RS08670, ZPR_RS13195, mobC, ZPR_RS16205, ZPR_RS16215, ZPR_RS16305, ZPR_RS16310, ZPR_RS16315, ZPR_3449, ZPR_RS16325, ZPR_RS16330, ZPR_RS16335, ZPR_RS16340, ZPR_RS16345, ZPR_RS16350, ZPR_RS16355, ZPR_RS16360, ZPR_RS16365, ZPR_RS16370, ZPR_RS16375, traJ, traK, ZPR_RS16390, traM, traN, ZPR_RS16405, ZPR_RS23465, ZPR_RS16415, ZPR_RS16525, ZPR_3491, ZPR_RS16540, ZPR_RS16545, ZPR_RS23470, ZPR_RS23065, ZPR_3543, ZPR_RS23945, ZPR_RS23950 -> Mixed, incl. DNA recombination, and Domain of unknown function (DUF4138)
mobC, ZPR_RS16205, ZPR_RS16215, ZPR_RS16305, ZPR_RS16310, ZPR_RS16315, ZPR_3449, ZPR_RS16325, ZPR_RS16330, ZPR_RS16335, ZPR_RS16340, ZPR_RS16345, ZPR_RS16350, ZPR_RS16355, ZPR_RS16360, ZPR_RS16365, ZPR_RS16370, ZPR_RS16375, traJ, traK, ZPR_RS16390, traM, traN, ZPR_RS16405, ZPR_RS23465, ZPR_RS16415, ZPR_RS16525, ZPR_3491, ZPR_RS16540, ZPR_RS16545, ZPR_RS23470, ZPR_RS23065 -> Mostly uncharacterized, incl. Recombinase, and Domain of unknown function (DUF4138)
mobC, ZPR_RS16205, ZPR_RS16215, ZPR_RS16340, ZPR_RS16350, ZPR_RS16355, ZPR_RS16360, ZPR_RS16365, ZPR_RS16370, ZPR_RS16375, traJ, traK, ZPR_RS16390, traM, traN, ZPR_RS16405, ZPR_RS23465, ZPR_RS16415, ZPR_RS16525, ZPR_3491, ZPR_RS16540, ZPR_RS16545, ZPR_RS23470, ZPR_RS23065 -> Mostly uncharacterized, incl. Recombinase, and Domain of unknown function (DUF4138)
mobC, ZPR_RS16205, ZPR_RS16215, ZPR_RS16340, ZPR_RS16350, ZPR_RS16355, ZPR_RS16360, ZPR_RS16365, ZPR_RS16370, ZPR_RS16375, traJ, traK, ZPR_RS16390, traM, traN, ZPR_RS16405 -> Mostly uncharacterized, incl. CHC2 zinc finger, and Chromatin organization
ZPR_RS16340, ZPR_RS16350, ZPR_RS16355, ZPR_RS16360, ZPR_RS16365, ZPR_RS16370, ZPR_RS16375, traJ, traK, traM, traN -> Mostly uncharacterized, incl. Chromatin organization, and Conjugative transposon, TraM
ZPR_RS16350, ZPR_RS16355, ZPR_RS16360, ZPR_RS16365, ZPR_RS16370 -> Mixed, incl. Chromatin organization, and Domain of unknown function, B. Theta Gene description (DUF3875)
ZPR_RS16375, traJ, traK, traM, traN -> Mixed, incl. Conjugative transposon, TraM  , and Domain of unknown function (DUF4138)
traN, ZPR_RS16540, ZPR_RS16545, ZPR_RS23470, ZPR_RS23065 -> Mixed, incl. Recombinase, and Domain of unknown function (DUF4138)
ZPR_RS05335, ZPR_RS09610, fmt, purU, folD, ZPR_RS19505 -> Formyl transferase, and Protein dephosphorylation
ZPR_RS16305, ZPR_RS16310, ZPR_RS16315, ZPR_3449, ZPR_RS16325, ZPR_RS16330, ZPR_RS16335, ZPR_RS16345 -> Mixed, incl. Protein of unknown function DUF6520, and HTH domain AraC-type, conserved site
ZPR_RS08645, ZPR_RS08650, ZPR_RS08655, ZPR_RS08660, ZPR_RS08665, ZPR_RS08670, ZPR_RS13195, ZPR_3543, ZPR_RS23945, ZPR_RS23950 -> Mixed, incl. Phage integrase SAM-like domain, and Protein of unknown function DUF4238
ZPR_RS08665, ZPR_RS08670, ZPR_RS13195, ZPR_RS23945, ZPR_RS23950 -> Phage integrase SAM-like domain, and Helix-turn-helix domain, group 17
ZPR_RS06160, ZPR_RS06165, xerA, ZPR_RS06180, ZPR_RS10530, ZPR_RS10535 -> Mixed, incl. PD-(D/E)XK nuclease superfamily, and Pfam phage integrase family
ZPR_RS06070, ZPR_RS06075, ZPR_RS06085, ZPR_1271, ZPR_1272 -> Mixed, incl. Type IV secretion system, VirB5-domain
ZPR_RS04230, ZPR_RS04235, ZPR_RS04240, ZPR_RS04245, ZPR_RS04250, ZPR_RS08375, ZPR_RS16240, ZPR_RS16245, ZPR_RS16250, ZPR_RS23055, ZPR_RS16260, ZPR_3436, ZPR_RS16265, ZPR_RS16270, ZPR_RS16275, ZPR_RS16280, ZPR_RS16285, ZPR_3442, ZPR_RS18955, ZPR_4111, ZPR_4112, ZPR_RS19440, ZPR_RS19445, ZPR_RS19465, ZPR_RS19470, ZPR_RS19475, ZPR_RS19480, ZPR_RS23505, ZPR_RS19485, ZPR_RS19490, ZPR_RS19495, ZPR_RS19500, ZPR_RS22130, ZPR_RS22135, ZPR_RS22140, ZPR_RS22765, ZPR_RS22150, ZPR_RS22155, ZPR_RS22160, ZPR_RS22165, ZPR_4678 -> Mixed, incl. DNA modification, and RecG, C-terminal domain superfamily
ZPR_RS04230, ZPR_RS04235, ZPR_RS04240, ZPR_RS04245, ZPR_RS04250, ZPR_RS08375, ZPR_RS16240, ZPR_RS23055, ZPR_RS16260, ZPR_RS18955, ZPR_4111, ZPR_4112, ZPR_RS19440, ZPR_RS19445, ZPR_RS19465, ZPR_RS19470, ZPR_RS19475, ZPR_RS19480, ZPR_RS23505, ZPR_RS19485, ZPR_RS19490, ZPR_RS19495, ZPR_RS19500, ZPR_RS22130, ZPR_RS22135, ZPR_RS22140, ZPR_RS22765, ZPR_RS22150, ZPR_RS22155, ZPR_RS22160, ZPR_RS22165, ZPR_4678 -> Mixed, incl. DNA modification, and RecG, C-terminal domain superfamily
ZPR_RS04230, ZPR_RS04235, ZPR_RS04240, ZPR_RS04245, ZPR_RS04250, ZPR_RS08375, ZPR_RS16240, ZPR_RS23055, ZPR_RS16260, ZPR_RS18955, ZPR_RS22130, ZPR_RS22135, ZPR_RS22140, ZPR_RS22765, ZPR_RS22150, ZPR_RS22155, ZPR_RS22160, ZPR_RS22165, ZPR_4678 -> Mixed, incl. DNA modification, and RecG, C-terminal domain superfamily
ZPR_RS04230, ZPR_RS04235, ZPR_RS04245, ZPR_RS08375, ZPR_RS16240, ZPR_RS23055, ZPR_RS16260, ZPR_RS18955, ZPR_RS22140, ZPR_RS22765, ZPR_RS22155 -> DNA modification
ZPR_RS16240, ZPR_RS23055, ZPR_RS16260, ZPR_RS22140, ZPR_RS22765, ZPR_RS22155 -> DNA modification
ZPR_RS22130, ZPR_RS22135, ZPR_RS22150, ZPR_RS22160, ZPR_RS22165, ZPR_4678 -> Mixed, incl. RNA repair pathway DNA polymerase beta, and KAP family P-loop domain
ZPR_4111, ZPR_4112, ZPR_RS19440, ZPR_RS19445, ZPR_RS19465, ZPR_RS19470, ZPR_RS19475, ZPR_RS19480, ZPR_RS23505, ZPR_RS19485, ZPR_RS19490, ZPR_RS19495, ZPR_RS19500 -> Mixed, incl. DNA modification, and Nucleotidyl transferase AbiEii toxin, Type IV TA system
ZPR_RS19480, ZPR_RS19485, ZPR_RS19490, ZPR_RS19495, ZPR_RS19500 -> DNA modification
ZPR_4111, ZPR_4112, ZPR_RS19440, ZPR_RS19445, ZPR_RS19465 -> Mixed, incl. Type IV secretion system, VirB5-domain
ZPR_RS16245, ZPR_RS16250, ZPR_3436, ZPR_RS16265, ZPR_RS16270 -> Mixed, incl. Protein self-association, and tRNA endonuclease-like domain superfamily
ZPR_0096, ZPR_RS00480, ZPR_RS04955, ZPR_RS04960, ZPR_RS04965, ZPR_RS21735, ZPR_RS21740, ZPR_4590, ZPR_RS21750, ZPR_RS21755, ZPR_RS22110, ZPR_RS22115 -> Mixed, incl. Peptidase S9, prolyl oligopeptidase, catalytic domain, and Response to pH
ZPR_0096, ZPR_RS00480, ZPR_RS04955, ZPR_RS04960, ZPR_RS04965, ZPR_RS22110, ZPR_RS22115 -> Mixed, incl. Response to pH, and X-Pro dipeptidyl-peptidase (S15 family)
ZPR_RS21735, ZPR_RS21740, ZPR_4590, ZPR_RS21750, ZPR_RS21755 -> Mixed, incl. OsmC/Ohr family, and Dipeptidylpeptidase IV, N-terminal domain
